Organism: Marinobacter nauticus ATCC 49840, genome GCF_000284615.1 (Gammaproteobacteria); 8 of 16 orthologous groups of one pathway present.

- RpoA, DNA-directed RNA polymerase, alpha subunit/40 kD subunit (COG0202): MARHY_RS02920 (WP_008174911.1, 334 aa)
- RpoB, DNA-directed RNA polymerase, beta subunit/140 kD subunit (COG0085): MARHY_RS02765 (WP_011784241.1, 1358 aa)
- RpoC, DNA-directed RNA polymerase, beta' subunit/160 kD subunit (COG0086): MARHY_RS02770 (WP_011784242.1, 1404 aa)
- RpoD, DNA-directed RNA polymerase, sigma subunit (sigma70/sigma32) (COG0568): MARHY_RS00715 (WP_011783730.1, 330 aa), MARHY_RS02445 (WP_041654532.1, 618 aa), MARHY_RS11210 (WP_011784446.1, 332 aa), MARHY_RS17365 (WP_014422978.1, 286 aa)
- RpoE, DNA-directed RNA polymerase specialized sigma subunit, sigma24 family (COG1595): MARHY_RS00675 (WP_041654439.1, 205 aa), MARHY_RS02095 (WP_014420382.1, 199 aa), MARHY_RS02565 (WP_081432057.1, 195 aa), MARHY_RS04585 (WP_023008839.1, 205 aa), MARHY_RS05230 (WP_023009375.1, 181 aa), MARHY_RS09340 (WP_226374317.1, 225 aa), MARHY_RS09350 (WP_014421579.1, 200 aa)
- RpoN, DNA-directed RNA polymerase specialized sigma subunit, sigma54 homolog (COG1508): MARHY_RS12395 (WP_041655572.1, 509 aa)
- RpoZ, DNA-directed RNA polymerase, subunit K/omega (COG1758): MARHY_RS02265 (WP_011784168.1, 70 aa)
- FliA, DNA-directed RNA polymerase specialized sigma subunit (COG1191): MARHY_RS06345 (WP_023010591.1, 247 aa)
Not found in this genome: RpoE (COG3343), RpoEps (COG5503), RpoF (COG1460), RPB5 (COG2012), RPB7 (COG1095), RPB9 (COG1594), RPB11 (COG1761), RPC10 (COG1996)

Pathway or system: RNA polymerase.
